5-phospho-alpha-D-ribose 1-diphosphate biosynthesis in Qingshengfaniella alkalisoli

Class: Metabolic intermediate biosynthesis. Proteins placed by automatic annotation (unreviewed entries).

Sub-pathway: 5-phospho-alpha-D-ribose 1-diphosphate from D-ribose 5-phosphate (route I)
Step 1 of 1: ribose-phosphate diphosphokinase (EC 2.7.6.1). Genes: prs (FPZ52_01590, A0A5B8I584)
  D-ribose 5-phosphate + ATP = 5-phospho-alpha-D-ribose 1-diphosphate + AMP + H(+) [RHEA:15609]

Sub-pathway: 5-phospho-alpha-D-ribose 1-diphosphate from D-ribose 5-phosphate (route II)
Step 3 of 3: ribose 1,5-bisphosphate phosphokinase (EC 2.7.4.23). Genes: phnN (FPZ52_17285, A0A5B8IAD3)
  alpha-D-ribose 1,5-bisphosphate + ATP = 5-phospho-alpha-D-ribose 1-diphosphate + ADP [RHEA:20109]

Not placed at a step:
Member: phosphopentomutase (EC 5.4.2.7). Genes: deoB (FPZ52_02145, A0A5B8J209)
  2-deoxy-alpha-D-ribose 1-phosphate = 2-deoxy-D-ribose 5-phosphate [RHEA:27658]
  alpha-D-ribose 1-phosphate = D-ribose 5-phosphate [RHEA:18793]
